One subsystem of Path2Models BMID000000141781, a genome-scale metabolic model of Burkholderia sp. (strain CCGE1002): 17 reactions and 57 genes.
The model assigns no subsystems; reactions are grouped by the KEGG pathway of their KEGG reaction, so a group may be only a fragment of its pathway. Arrows are two-way because the pipeline did not curate directions.

1. (S)-3-Hydroxybutanoyl-CoA hydro-lyase, EC 4.2.1.-, 4.2.1.116, 4.2.1.17, 4.2.1.55
   H2O + crotonoyl-CoA(4-) <-> (S)-3-hydroxybutanoyl-CoA(4-)  (intracellular)
   Genes: BC1002_0220 or BC1002_0553 or BC1002_2744 or MetaCyc_GJ7J_5840_MONOMER or MetaCyc_GJ7J_5863_MONOMER or MetaCyc_GJ7J_4140_MONOMER or MetaCyc_GJ7J_4154_MONOMER or MetaCyc_GJ7J_4285_MONOMER or MetaCyc_GJ7J_4286_MONOMER or MetaCyc_GJ7J_4381_MONOMER or MetaCyc_GJ7J_5055_MONOMER or MetaCyc_GJ7J_5619_MONOMER or MetaCyc_GJ7J_224_MONOMER or MetaCyc_GJ7J_388_MONOMER or MetaCyc_GJ7J_559_MONOMER or MetaCyc_GJ7J_993_MONOMER or MetaCyc_GJ7J_1338_MONOMER or MetaCyc_GJ7J_2263_MONOMER or MetaCyc_GJ7J_2803_MONOMER
   KEGG R03026

2. (S)-3-Hydroxybutanoyl-CoA:NAD+ oxidoreductase, EC 1.1.1.157, 1.1.1.211, 1.1.1.35
   H(+) + NADH(2-) + acetoacetyl-CoA(4-) <-> (S)-3-hydroxybutanoyl-CoA(4-) + NAD(+)  (intracellular)
   Genes: BC1002_0381 or BC1002_1473 or BC1002_1988 or BC1002_0984 or BC1002_5178 or BC1002_6721
   KEGG R01975

3. N6-(L-1,3-Dicarboxypropyl)-L-lysine:NAD+ oxidoreductase (L-lysine-forming), EC 1.5.1.7
   H2O + L-saccharopine + NAD(+) <-> H(+) + NADH(2-) + 2-oxoglutarate + L-lysinium(1+)  (intracellular)
   Genes: BC1002_6948
   KEGG R00715

4. L-2-aminoadipate:2-oxoglutarate aminotransferase, EC 2.6.1.39
   2-oxoglutarate + L-2-aminoadipate <-> 2-oxoadipate(2-) + L-glutamate  (intracellular)
   Genes: BC1002_0841
   KEGG R01939

5. 2-Oxoadipate:lipoamde 2-oxidoreductase(decarboxylating and acceptor-succinylating), EC 1.2.4.2
   2 H(+) + 2-oxoadipate(2-) + Enzyme N6-(lipoyl)lysine <-> CO(2) + [Dihydrolipoyllysine-residue succinyltransferase] S-glutaryldihydrolipoyllysine  (intracellular)
   Genes: BC1002_1197
   KEGG R01940

6. Glutaryl-CoA:dihydrolipoamide S-succinyltransferase, EC 2.3.1.61
   dihydrolipoylprotein + glutaryl-CoA(5-) <-> CoA + [Dihydrolipoyllysine-residue succinyltransferase] S-glutaryldihydrolipoyllysine  (intracellular)
   Genes: BC1002_1198
   KEGG R02571

7. Glutaryl-CoA:(acceptor) 2,3-oxidoreductase (decarboxylating), EC 1.3.8.6, 1.3.99.7
   CO(2) + crotonoyl-CoA(4-) + a reduced electron-transfer flavoprotein <-> Electron-transferring flavoprotein + glutaryl-CoA(5-)  (intracellular)
   Genes: BC1002_0541
   KEGG R02488

8. L-lysine carboxy-lyase (cadaverine-forming), EC 4.1.1.18
   H(+) + L-lysinium(1+) <-> CO(2) + cadaverine  (intracellular)
   Genes: MetaCyc_GJ7J_744_MONOMER
   KEGG R00462

9. N6-(L-1,3-Dicarboxypropyl)-L-lysine:NAD+ oxidoreductase, EC 1.5.1.9
   H2O + L-saccharopine + NAD(+) <-> H(+) + NADH(2-) + allysine zwitterion + L-glutamate  (intracellular)
   Genes: MetaCyc_GJ7J_1708_MONOMER
   KEGG R02313

10. 4-Trimethylammoniobutanal:NAD+ 1-oxidoreductase, EC 1.2.1.3, 1.2.1.47
   H2O + NAD(+) + 4-trimethylammoniobutanal <-> 2 H(+) + NADH(2-) + 4-(trimethylammonio)butanoate  (intracellular)
   Genes: BC1002_0785 or BC1002_0792 or BC1002_1150 or BC1002_3167 or BC1002_4543 or BC1002_5332 or BC1002_6316
   KEGG R03283

11. Butanoyl-CoA:(acceptor) 2,3-oxidoreductase, EC 1.3.1.44, 1.3.8.1, 1.3.99.2
   H(+) + NADH(2-) + crotonoyl-CoA(4-) <-> butanoyl-CoA + NAD(+)  (intracellular)
   Genes: BC1002_0980 or BC1002_1217 or BC1002_1296 or BC1002_4975 or BC1002_5322 or BC1002_5364
   KEGG R01171

12. N6-(L-1,3-Dicarboxypropyl)-L-lysine:NADP+ oxidoreductase (L-lysine-forming), EC 1.5.1.7, 1.5.1.8
   H2O + L-saccharopine + NADP(+) <-> H(+) + 2-oxoglutarate + NADPH + L-lysinium(1+)  (intracellular)
   Genes: BC1002_6948
   KEGG R00716

13. L-lysine,NADPH:oxygen oxidoreductase (6-hydroxylating), EC 1.14.13.59
   H2O + N(6)-hydroxy-L-lysine zwitterion + NADP(+) <-> dioxygen + NADPH + L-lysinium(1+)  (intracellular)
   Genes: BC1002_6812 or MetaCyc_GJ7J_6907_MONOMER
   KEGG R00448

14. Acetyl-CoA:acetyl-CoA C-acetyltransferase, EC 2.3.1.16, 2.3.1.9
   CoA + acetoacetyl-CoA(4-) <-> 2 acetyl-CoA(4-)  (intracellular)
   Genes: BC1002_0196 or BC1002_1214 or BC1002_1413 or BC1002_1419 or BC1002_1474 or BC1002_4068 or BC1002_4078 or BC1002_5652
   KEGG R00238

15. Acetyl-CoA:N6-hydroxy-L-lysine 6-acetyltransferase, EC 2.3.1.102
   CoA + N(6)-acetyl-N(6)-hydroxy-L-lysine zwitterion <-> acetyl-CoA(4-) + N(6)-hydroxy-L-lysine zwitterion  (intracellular)
   KEGG R03168

16. D-Lysine:2-oxocarboxylate aminotransferase, EC 2.6.1.21
   a 2-oxocarboxylate + D-lysinium(1+) <-> a D-amino acid + 6-amino-2-oxohexanoic acid zwitterion  (intracellular)
   Genes: BC1002_0235
   KEGG R02851

17. R04313, EC 3.4.-.-
   2 H2O + Protein N6,N6,N6-trimethyl-L-lysine <-> N(6),N(6),N(6)-trimethyl-L-lysine + 2 protein polypeptide chain  (intracellular)
   Genes: BC1002_3614
   KEGG R04313

Genes: BC1002_0381, BC1002_1473, BC1002_1988, BC1002_0984, BC1002_5178, BC1002_6721, BC1002_0220, BC1002_0553, BC1002_2744, MetaCyc_GJ7J_5840_MONOMER, MetaCyc_GJ7J_5863_MONOMER, MetaCyc_GJ7J_4140_MONOMER, MetaCyc_GJ7J_4154_MONOMER, MetaCyc_GJ7J_4285_MONOMER, MetaCyc_GJ7J_4286_MONOMER, MetaCyc_GJ7J_4381_MONOMER, MetaCyc_GJ7J_5055_MONOMER, MetaCyc_GJ7J_5619_MONOMER, MetaCyc_GJ7J_224_MONOMER, MetaCyc_GJ7J_388_MONOMER, MetaCyc_GJ7J_559_MONOMER, MetaCyc_GJ7J_993_MONOMER, MetaCyc_GJ7J_1338_MONOMER, MetaCyc_GJ7J_2263_MONOMER, MetaCyc_GJ7J_2803_MONOMER, BC1002_0196, BC1002_1214, BC1002_1413, BC1002_1419, BC1002_1474, BC1002_4068, BC1002_4078, BC1002_5652, BC1002_6948, BC1002_0841, BC1002_0235, BC1002_3614, BC1002_1197, BC1002_0541, BC1002_6812, MetaCyc_GJ7J_6907_MONOMER, BC1002_0785, BC1002_0792, BC1002_1150, BC1002_3167, BC1002_4543, BC1002_5332, BC1002_6316, BC1002_1198, BC1002_0980, BC1002_1217, BC1002_1296, BC1002_4975, BC1002_5322, BC1002_5364, MetaCyc_GJ7J_1708_MONOMER, MetaCyc_GJ7J_744_MONOMER

Subsystem: Lysine degradation